Protoporphyrin-IX biosynthesis in Pseudovibrio denitrificans

Class: Porphyrin-containing compound metabolism. Proteins placed by automatic annotation (unreviewed entries).

Sub-pathway: 5-aminolevulinate from glycine
Step 1 of 1: 5-aminolevulinate synthase (EC 2.3.1.37). Genes: SAMN05444141_105408 (A0A1I7CBI8)
  succinyl-CoA + glycine + H(+) = 5-aminolevulinate + CO2 + CoA [RHEA:12921]

Sub-pathway: coproporphyrinogen-III from 5-aminolevulinate
Step 1 of 4: porphobilinogen synthase (EC 4.2.1.24). Genes: SAMN05444141_104151 (A0A1I7BNW2)
  2 5-aminolevulinate = porphobilinogen + 2 H2O + H(+) [RHEA:24064]
Step 2 of 4: hydroxymethylbilane synthase (EC 2.5.1.61). Genes: hemC (SAMN05444141_109270, A0A1I7DPC4)
  4 porphobilinogen + H2O = hydroxymethylbilane + 4 NH4(+) [RHEA:13185]
Step 3 of 4: uroporphyrinogen-III synthase (EC 4.2.1.75). Genes: SAMN05444141_109269 (A0A1I7DP85)
  hydroxymethylbilane = uroporphyrinogen III + H2O [RHEA:18965]
Step 4 of 4: uroporphyrinogen decarboxylase (EC 4.1.1.37). Genes: hemE (SAMN05444141_103306, A0A1I7ARQ9)
  uroporphyrinogen III + 4 H(+) = coproporphyrinogen III + 4 CO2 [RHEA:19865]

Sub-pathway: protoporphyrinogen-IX from coproporphyrinogen-III (AdoMet route)
Step 1 of 1: coproporphyrinogen dehydrogenase (EC 1.3.98.3). Genes: SAMN05444141_105398 (A0A1I7CB86)
  coproporphyrinogen III + 2 S-adenosyl-L-methionine = protoporphyrinogen IX + 2 5'-deoxyadenosine + 2 L-methionine + 2 CO2 [RHEA:15425]

Sub-pathway: protoporphyrinogen-IX from coproporphyrinogen-III (O2 route)
Step 1 of 1: coproporphyrinogen oxidase (EC 1.3.3.3). Genes: hemF (SAMN05444141_102157, A0A1I6Z8T5)
  coproporphyrinogen III + O2 + 2 H(+) = protoporphyrinogen IX + 2 CO2 + 2 H2O [RHEA:18257]

Sub-pathway: protoporphyrin-IX from protoporphyrinogen-IX
Step 1 of 1: protoporphyrinogen IX dehydrogenase (quinone) (EC 1.3.5.3). Genes: hemG (SAMN05444141_102204, A0A1I6ZAP0)
  protoporphyrinogen IX + 3 a menaquinone = protoporphyrin IX + 3 a menaquinol [RHEA:27409]
  protoporphyrinogen IX + 3 a quinone = protoporphyrin IX + 3 a quinol [RHEA:65032]
  protoporphyrinogen IX + 3 a ubiquinone = protoporphyrin IX + 3 a ubiquinol [RHEA:63936]
Step 1 of 1. Genes: SAMN05444141_103305 (A0A1I7ARF4)
  protoporphyrinogen IX + 3 A = protoporphyrin IX + 3 AH2 [RHEA:62000]
